Organism: Homo sapiens

Predicted complexes listed under this subunit:
1. IP6K1, [this subunit] [hu.MAP]

Subunit: UBXN4